Protein biosynthesis > ribosome biogenesis > large ribosomal subunit (LSU) > LSU processome > pre-60S ribosomal subunit nuclear export > export factor (Bud20)
Triticum turgidum, MapMan bin assignment (PLAZA 5.0)

Identifier: 17.1.2.2.2.3
Parent bin: Protein biosynthesis > ribosome biogenesis > large ribosomal subunit (LSU) > LSU processome > pre-60S ribosomal subunit nuclear export

Genes assigned to this bin (1):
- TRITD4Bv1G011490
